Novobiocin biosynthesis - Macrococcus psychrotolerans
KEGG pathway mpsh00401
Organism: Macrococcus psychrotolerans (Prokaryotes > Bacteria > Bacilli > Macrococcus)
Derived from the reference map by orthology, which does not show that the pathway is active here.
Only part of this genome's gene assignments is listed here.
Class: Metabolism > Biosynthesis of other secondary metabolites

## Reactions
* L-Tyrosine <=> 3-(4-Hydroxyphenyl)pyruvate. L-Tyrosine + 2-Oxoglutarate <=> 3-(4-Hydroxyphenyl)pyruvate + L-Glutamate (R00734, EC 2.6.1.9). Catalysed by histidinol-phosphate aminotransferase: hisC (QA539_02655).
